(S)-3-hydroxy-3-methylglutaryl-CoA degradation in Amborella trichopoda

Class: Metabolic intermediate metabolism. Proteins placed by automatic annotation (unreviewed entries).

Sub-pathway: acetoacetate from (S)-3-hydroxy-3-methylglutaryl-CoA
Step 1 of 1: hydroxymethylglutaryl-CoA lyase (EC 4.1.3.4). Genes: AMTR_s00101p00146100 (W1NWR1)
  (3S)-3-hydroxy-3-methylglutaryl-CoA = acetoacetate + acetyl-CoA [RHEA:24404]
